# Chloroalkane and chloroalkene degradation - Enterobacter ludwigii EcWSU1
KEGG pathway eec00625
Organism: Enterobacter ludwigii EcWSU1 (Prokaryotes > Bacteria > Enterobacteria > Enterobacter)
Projected from a reference pathway through KEGG orthologs, so not all of it need apply to this organism.
Class: Metabolism > Xenobiotics biodegradation and metabolism

## Reactions
- Chloroacetaldehyde => Chloroacetic acid. Chloroacetaldehyde + NAD+ + H2O <=> Chloroacetic acid + NADH + H+ (R05286, EC 1.2.1.3). Catalysed by aldehyde dehydrogenase (NAD+): betB (EcWSU1_00526).
- trans-3-Chloro-2-propene-1-ol => trans-3-Chloroallyl aldehyde. trans-3-Chloro-2-propene-1-ol + NAD+ <=> trans-3-Chloroallyl aldehyde + NADH + H+ (R05233, EC 1.1.1.1). Catalysed by alcohol dehydrogenase: yjgB (EcWSU1_02523); S-(hydroxymethyl)glutathione dehydrogenase / alcohol dehydrogenase: frmA (EcWSU1_02119); acetaldehyde dehydrogenase / alcohol dehydrogenase: adhE (EcWSU1_02588); alcohol dehydrogenase, propanol-preferring: adhP (EcWSU1_02309).
- trans-3-Chloroallyl aldehyde => trans-3-Chloroacrylic acid. trans-3-Chloroallyl aldehyde + H2O <=> trans-3-Chloroacrylic acid + 2 H+ (R05237, EC 1.2.1.3). Catalysed by aldehyde dehydrogenase (NAD+): betB.
- cis-3-Chloro-2-propene-1-ol => cis-3-Chloroallyl aldehyde. cis-3-Chloro-2-propene-1-ol + NAD+ <=> cis-3-Chloroallyl aldehyde + NADH + H+ (R05234, EC 1.1.1.1). Catalysed by alcohol dehydrogenase: yjgB; S-(hydroxymethyl)glutathione dehydrogenase / alcohol dehydrogenase: frmA; acetaldehyde dehydrogenase / alcohol dehydrogenase: adhE; alcohol dehydrogenase, propanol-preferring: adhP.
- cis-3-Chloroallyl aldehyde => cis-3-Chloroacrylic acid. cis-3-Chloroallyl aldehyde + H2O <=> cis-3-Chloroacrylic acid + 2 H+ (R05238, EC 1.2.1.3). Catalysed by aldehyde dehydrogenase (NAD+): betB.
